Lipids in Oceanicella actignis CGMCC 1 10808
Subsystem of EMBL GEMs Oceanicella actignis CGMCC 1 10808, a genome-scale metabolic model of Oceanicella actignis CGMCC 1 10808. It holds 5 reactions and 2 genes.
The model file names no subsystems; reactions are grouped by the subsystem or pathway that their identifiers have in BiGG, VMH, KEGG or MetaCyc, so a group may be only a fragment of its pathway.

1. Acetyl CoA C acyltransferase  decanoyl CoA (ACACT5r_1), EC 2.3.1.16
   Acetyl-CoA + Decanoyl CoA <-> 3-Oxododecanoyl-CoA + CoA  (cytosol)

2. Acetyl CoA C acyltransferase  dodecanoyl CoA (ACACT6r_1)
   Acetyl-CoA + Dodecanoyl CoA n C120CoA <-> 3-Oxotetradecanoyl-CoA + CoA  (cytosol)

3. Acyl CoA dehydrogenase  2 methylbutnoyl CoA (ACOAD20), EC 1.3.99.2
   O2 + 2 2-Methylbutanoyl-CoA -> 2 H2O + 2 Trans-2-Methylbut-2-enoyl-CoA  (cytosol)
   Genes: WP_072747191.1

4. Acyl CoA dehydrogenase  decanoyl CoA (ACOAD4_1), EC 1.1.1, 1.3.99.3
   NAD+ + Decanoyl CoA <-> Trans-Dec-2-enoyl-CoA + H+ + NADH  (cytosol)
   Genes: WP_072746774.1 or WP_072747191.1

5. Acyl CoA dehydrogenase  dodecanoyl CoA (ACOAD5_1)
   NAD+ + Dodecanoyl CoA n C120CoA <-> H+ + NADH + Trans Dodec 2 enoyl CoA  (cytosol)
   Genes: WP_072746774.1 or WP_072747191.1

Genes: WP_072747191.1, WP_072746774.1